Acetyl-CoA biosynthesis in Gilliamella intestini

Class: Metabolic intermediate biosynthesis. Proteins placed by automatic annotation (unreviewed entries).

Sub-pathway: acetyl-CoA from acetate
Step 1 of 2: acetate kinase (EC 2.7.2.1). Genes: ackA (GA0061080_10238, A0A1C4BP65)
  acetate + ATP = acetyl phosphate + ADP [RHEA:11352]
Step 2 of 2: phosphate acetyltransferase (EC 2.3.1.8). Genes: GA0061080_10237 (A0A1C4BP04)
  acetyl-CoA + phosphate = acetyl phosphate + CoA [RHEA:19521]
